Organism: Pseudomonas wadenswilerensis. Proteins placed by automatic annotation (unreviewed entries).

Sub-pathway: D-alanine from L-alanine
Step 1 of 1: alanine racemase (EC 5.1.1.1). Genes: alr (CCOS864_00256, A0A380SS91)
  L-alanine = D-alanine [RHEA:20249]

Pathway: D-alanine biosynthesis (amino-acid biosynthesis) in Pseudomonas wadenswilerensis.
